Organism: Haemophilus ducreyi 35000HP, genome GCF_000007945.1 (Gammaproteobacteria); 1 of 9 orthologous groups of one pathway present.

- PncB, Nicotinate phosphoribosyltransferase (COG1488; EC 6.3.4.21): HD_RS05900 (WP_010945301.1, 495 aa), HD_RS05945 (WP_010945305.1, 495 aa)
  5-phospho-alpha-D-ribose 1-diphosphate + nicotinate + ATP + H2O = nicotinate beta-D-ribonucleotide + ADP + phosphate + diphosphate
Not found in this genome: NadB (COG0029), NadA (COG0379), NadC (COG0157), NadD (COG1057), NadE (COG0171), NadR (COG1056), PncC (COG1546), NadR3 (COG3172)

Pathway or system: NAD biosynthesis.
